Lus10010632.g targets (part 4 of 4)
Linum usitatissimum, PlantRegMap

Method: promoter scan with the factor's binding motif, no further support

Genes with the motif in their promoter, continued:
Lus10032715.g, Lus10032725.g, Lus10032728.g, Lus10032735.g, Lus10032756.g, Lus10032758.g, Lus10032764.g, Lus10032765.g, Lus10032773.g, Lus10032774.g, Lus10032787.g, Lus10032796.g, Lus10032798.g, Lus10032800.g, Lus10032806.g, Lus10032815.g, Lus10032817.g, Lus10032819.g, Lus10032829.g, Lus10032836.g, Lus10032846.g, Lus10032869.g, Lus10032884.g, Lus10032888.g, Lus10032897.g,
Lus10032898.g, Lus10032904.g, Lus10032905.g, Lus10032921.g, Lus10032925.g, Lus10032930.g, Lus10032931.g, Lus10032934.g, Lus10032935.g, Lus10032951.g, Lus10032954.g, Lus10032955.g, Lus10032971.g, Lus10032972.g, Lus10032975.g, Lus10032978.g, Lus10032986.g, Lus10032999.g, Lus10033016.g, Lus10033020.g, Lus10033039.g, Lus10033048.g, Lus10033049.g, Lus10033052.g, Lus10033057.g,
Lus10033059.g, Lus10033060.g, Lus10033061.g, Lus10033068.g, Lus10033082.g, Lus10033083.g, Lus10033084.g, Lus10033085.g, Lus10033086.g, Lus10033097.g, Lus10033102.g, Lus10033106.g, Lus10033108.g, Lus10033117.g, Lus10033159.g, Lus10033164.g, Lus10033177.g, Lus10033184.g, Lus10033205.g, Lus10033207.g, Lus10033208.g, Lus10033209.g, Lus10033228.g, Lus10033232.g, Lus10033238.g,
Lus10033242.g, Lus10033245.g, Lus10033246.g, Lus10033260.g, Lus10033262.g, Lus10033264.g, Lus10033275.g, Lus10033279.g, Lus10033287.g, Lus10033293.g, Lus10033301.g, Lus10033302.g, Lus10033308.g, Lus10033313.g, Lus10033317.g, Lus10033324.g, Lus10033325.g, Lus10033327.g, Lus10033331.g, Lus10033332.g, Lus10033339.g, Lus10033342.g, Lus10033343.g, Lus10033346.g, Lus10033348.g,
Lus10033352.g, Lus10033365.g, Lus10033366.g, Lus10033386.g, Lus10033404.g, Lus10033417.g, Lus10033420.g, Lus10033423.g, Lus10033428.g, Lus10033432.g, Lus10033433.g, Lus10033446.g, Lus10033447.g, Lus10033449.g, Lus10033456.g, Lus10033468.g, Lus10033470.g, Lus10033472.g, Lus10033493.g, Lus10033500.g, Lus10033502.g, Lus10033509.g, Lus10033511.g, Lus10033513.g, Lus10033516.g,
Lus10033518.g, Lus10033528.g, Lus10033531.g, Lus10033538.g, Lus10033542.g, Lus10033544.g, Lus10033550.g, Lus10033555.g, Lus10033558.g, Lus10033563.g, Lus10033565.g, Lus10033570.g, Lus10033574.g, Lus10033576.g, Lus10033578.g, Lus10033579.g, Lus10033580.g, Lus10033581.g, Lus10033583.g, Lus10033584.g, Lus10033592.g, Lus10033593.g, Lus10033594.g, Lus10033598.g, Lus10033599.g,
Lus10033618.g, Lus10033620.g, Lus10033630.g, Lus10033640.g, Lus10033643.g, Lus10033645.g, Lus10033647.g, Lus10033652.g, Lus10033654.g, Lus10033664.g, Lus10033665.g, Lus10033666.g, Lus10033681.g, Lus10033683.g, Lus10033689.g, Lus10033691.g, Lus10033693.g, Lus10033697.g, Lus10033702.g, Lus10033715.g, Lus10033732.g, Lus10033742.g, Lus10033743.g, Lus10033748.g, Lus10033749.g,
Lus10033753.g, Lus10033754.g, Lus10033758.g, Lus10033766.g, Lus10033769.g, Lus10033770.g, Lus10033777.g, Lus10033798.g, Lus10033814.g, Lus10033819.g, Lus10033826.g, Lus10033846.g, Lus10033850.g, Lus10033862.g, Lus10033869.g, Lus10033877.g, Lus10033885.g, Lus10033893.g, Lus10033902.g, Lus10033911.g, Lus10033923.g, Lus10033935.g, Lus10033938.g, Lus10033942.g, Lus10033948.g,
Lus10033949.g, Lus10033950.g, Lus10033962.g, Lus10033963.g, Lus10033965.g, Lus10033966.g, Lus10033977.g, Lus10033984.g, Lus10034001.g, Lus10034006.g, Lus10034010.g, Lus10034012.g, Lus10034018.g, Lus10034030.g, Lus10034031.g, Lus10034037.g, Lus10034054.g, Lus10034069.g, Lus10034076.g, Lus10034084.g, Lus10034091.g, Lus10034094.g, Lus10034095.g, Lus10034110.g, Lus10034113.g,
Lus10034114.g, Lus10034116.g, Lus10034124.g, Lus10034126.g, Lus10034127.g, Lus10034128.g, Lus10034137.g, Lus10034138.g, Lus10034147.g, Lus10034154.g, Lus10034156.g, Lus10034162.g, Lus10034172.g, Lus10034174.g, Lus10034175.g, Lus10034177.g, Lus10034180.g, Lus10034183.g, Lus10034188.g, Lus10034196.g, Lus10034199.g, Lus10034201.g, Lus10034209.g, Lus10034216.g, Lus10034217.g,
Lus10034228.g, Lus10034232.g, Lus10034235.g, Lus10034243.g, Lus10034246.g, Lus10034252.g, Lus10034253.g, Lus10034254.g, Lus10034256.g, Lus10034269.g, Lus10034270.g, Lus10034271.g, Lus10034274.g, Lus10034275.g, Lus10034276.g, Lus10034290.g, Lus10034291.g, Lus10034298.g, Lus10034309.g, Lus10034312.g, Lus10034313.g, Lus10034316.g, Lus10034334.g, Lus10034341.g, Lus10034345.g,
Lus10034347.g, Lus10034352.g, Lus10034363.g, Lus10034373.g, Lus10034374.g, Lus10034397.g, Lus10034405.g, Lus10034408.g, Lus10034417.g, Lus10034424.g, Lus10034429.g, Lus10034435.g, Lus10034438.g, Lus10034441.g, Lus10034442.g, Lus10034449.g, Lus10034480.g, Lus10034482.g, Lus10034485.g, Lus10034488.g, Lus10034489.g, Lus10034492.g, Lus10034496.g, Lus10034499.g, Lus10034503.g,
Lus10034511.g, Lus10034513.g, Lus10034514.g, Lus10034515.g, Lus10034537.g, Lus10034543.g, Lus10034554.g, Lus10034558.g, Lus10034564.g, Lus10034578.g, Lus10034590.g, Lus10034598.g, Lus10034599.g, Lus10034606.g, Lus10034628.g, Lus10034633.g, Lus10034642.g, Lus10034656.g, Lus10034658.g, Lus10034670.g, Lus10034681.g, Lus10034682.g, Lus10034688.g, Lus10034694.g, Lus10034695.g,
Lus10034700.g, Lus10034712.g, Lus10034720.g, Lus10034721.g, Lus10034726.g, Lus10034740.g, Lus10034746.g, Lus10034747.g, Lus10034752.g, Lus10034756.g, Lus10034757.g, Lus10034763.g, Lus10034768.g, Lus10034777.g, Lus10034784.g, Lus10034786.g, Lus10034804.g, Lus10034807.g, Lus10034813.g, Lus10034815.g, Lus10034840.g, Lus10034870.g, Lus10034876.g, Lus10034881.g, Lus10034886.g,
Lus10034888.g, Lus10034889.g, Lus10034892.g, Lus10034895.g, Lus10034906.g, Lus10034920.g, Lus10034935.g, Lus10034949.g, Lus10034958.g, Lus10034974.g, Lus10034975.g, Lus10034998.g, Lus10035011.g, Lus10035015.g, Lus10035049.g, Lus10035054.g, Lus10035059.g, Lus10035060.g, Lus10035064.g, Lus10035067.g, Lus10035074.g, Lus10035088.g, Lus10035090.g, Lus10035092.g, Lus10035093.g,
Lus10035104.g, Lus10035108.g, Lus10035112.g, Lus10035115.g, Lus10035126.g, Lus10035130.g, Lus10035144.g, Lus10035148.g, Lus10035152.g, Lus10035154.g, Lus10035173.g, Lus10035177.g, Lus10035183.g, Lus10035205.g, Lus10035213.g, Lus10035216.g, Lus10035224.g, Lus10035227.g, Lus10035228.g, Lus10035233.g, Lus10035240.g, Lus10035247.g, Lus10035256.g, Lus10035258.g, Lus10035265.g,
Lus10035272.g, Lus10035273.g, Lus10035284.g, Lus10035288.g, Lus10035289.g, Lus10035298.g, Lus10035301.g, Lus10035306.g, Lus10035308.g, Lus10035310.g, Lus10035313.g, Lus10035318.g, Lus10035319.g, Lus10035325.g, Lus10035329.g, Lus10035332.g, Lus10035333.g, Lus10035335.g, Lus10035337.g, Lus10035338.g, Lus10035339.g, Lus10035349.g, Lus10035351.g, Lus10035353.g, Lus10035356.g,
Lus10035358.g, Lus10035366.g, Lus10035367.g, Lus10035377.g, Lus10035387.g, Lus10035389.g, Lus10035392.g, Lus10035394.g, Lus10035405.g, Lus10035407.g, Lus10035409.g, Lus10035411.g, Lus10035413.g, Lus10035425.g, Lus10035435.g, Lus10035439.g, Lus10035459.g, Lus10035460.g, Lus10035463.g, Lus10035466.g, Lus10035470.g, Lus10035472.g, Lus10035491.g, Lus10035502.g, Lus10035504.g,
Lus10035512.g, Lus10035513.g, Lus10035521.g, Lus10035530.g, Lus10035538.g, Lus10035551.g, Lus10035559.g, Lus10035564.g, Lus10035568.g, Lus10035573.g, Lus10035584.g, Lus10035588.g, Lus10035589.g, Lus10035593.g, Lus10035595.g, Lus10035602.g, Lus10035607.g, Lus10035615.g, Lus10035616.g, Lus10035620.g, Lus10035631.g, Lus10035637.g, Lus10035642.g, Lus10035649.g, Lus10035652.g,
Lus10035655.g, Lus10035656.g, Lus10035663.g, Lus10035664.g, Lus10035665.g, Lus10035668.g, Lus10035673.g, Lus10035675.g, Lus10035685.g, Lus10035689.g, Lus10035693.g, Lus10035694.g, Lus10035708.g, Lus10035713.g, Lus10035749.g, Lus10035750.g, Lus10035777.g, Lus10035779.g, Lus10035785.g, Lus10035791.g, Lus10035802.g, Lus10035803.g, Lus10035808.g, Lus10035813.g, Lus10035832.g,
Lus10035841.g, Lus10035853.g, Lus10035856.g, Lus10035861.g, Lus10035862.g, Lus10035863.g, Lus10035865.g, Lus10035876.g, Lus10035888.g, Lus10035889.g, Lus10035897.g, Lus10035924.g, Lus10035926.g, Lus10035928.g, Lus10035929.g, Lus10035930.g, Lus10035955.g, Lus10035960.g, Lus10035965.g, Lus10035967.g, Lus10035969.g, Lus10035976.g, Lus10035990.g, Lus10035994.g, Lus10036007.g,
Lus10036026.g, Lus10036035.g, Lus10036051.g, Lus10036062.g, Lus10036063.g, Lus10036088.g, Lus10036090.g, Lus10036091.g, Lus10036105.g, Lus10036109.g, Lus10036116.g, Lus10036128.g, Lus10036130.g, Lus10036131.g, Lus10036132.g, Lus10036135.g, Lus10036142.g, Lus10036145.g, Lus10036149.g, Lus10036176.g, Lus10036178.g, Lus10036186.g, Lus10036189.g, Lus10036195.g, Lus10036197.g,
Lus10036207.g, Lus10036211.g, Lus10036212.g, Lus10036216.g, Lus10036226.g, Lus10036228.g, Lus10036232.g, Lus10036236.g, Lus10036242.g, Lus10036253.g, Lus10036281.g, Lus10036286.g, Lus10036296.g, Lus10036301.g, Lus10036306.g, Lus10036314.g, Lus10036326.g, Lus10036329.g, Lus10036331.g, Lus10036339.g, Lus10036340.g, Lus10036341.g, Lus10036343.g, Lus10036348.g, Lus10036349.g,
Lus10036367.g, Lus10036376.g, Lus10036380.g, Lus10036382.g, Lus10036390.g, Lus10036393.g, Lus10036399.g, Lus10036401.g, Lus10036404.g, Lus10036406.g, Lus10036420.g, Lus10036452.g, Lus10036453.g, Lus10036457.g, Lus10036458.g, Lus10036462.g, Lus10036469.g, Lus10036474.g, Lus10036476.g, Lus10036485.g, Lus10036490.g, Lus10036492.g, Lus10036496.g, Lus10036498.g, Lus10036502.g,
Lus10036503.g, Lus10036519.g, Lus10036523.g, Lus10036536.g, Lus10036537.g, Lus10036540.g, Lus10036544.g, Lus10036549.g, Lus10036564.g, Lus10036569.g, Lus10036572.g, Lus10036577.g, Lus10036578.g, Lus10036579.g, Lus10036586.g, Lus10036591.g, Lus10036594.g, Lus10036596.g, Lus10036624.g, Lus10036636.g, Lus10036643.g, Lus10036645.g, Lus10036650.g, Lus10036652.g, Lus10036655.g,
Lus10036661.g, Lus10036666.g, Lus10036667.g, Lus10036670.g, Lus10036671.g, Lus10036674.g, Lus10036675.g, Lus10036677.g, Lus10036678.g, Lus10036681.g, Lus10036683.g, Lus10036684.g, Lus10036686.g, Lus10036690.g, Lus10036699.g, Lus10036704.g, Lus10036708.g, Lus10036716.g, Lus10036726.g, Lus10036727.g, Lus10036728.g, Lus10036729.g, Lus10036745.g, Lus10036764.g, Lus10036766.g,
Lus10036767.g, Lus10036776.g, Lus10036788.g, Lus10036790.g, Lus10036792.g, Lus10036797.g, Lus10036800.g, Lus10036801.g, Lus10036815.g, Lus10036837.g, Lus10036840.g, Lus10036848.g, Lus10036851.g, Lus10036852.g, Lus10036856.g, Lus10036857.g, Lus10036858.g, Lus10036863.g, Lus10036865.g, Lus10036874.g, Lus10036877.g, Lus10036878.g, Lus10036881.g, Lus10036882.g, Lus10036892.g,
Lus10036893.g, Lus10036895.g, Lus10036912.g, Lus10036913.g, Lus10036914.g, Lus10036916.g, Lus10036931.g, Lus10036948.g, Lus10036952.g, Lus10036956.g, Lus10036957.g, Lus10036958.g, Lus10036959.g, Lus10036960.g, Lus10036967.g, Lus10036968.g, Lus10036974.g, Lus10036980.g, Lus10036983.g, Lus10036992.g, Lus10036996.g, Lus10037022.g, Lus10037034.g, Lus10037043.g, Lus10037045.g,
Lus10037056.g, Lus10037069.g, Lus10037071.g, Lus10037072.g, Lus10037073.g, Lus10037092.g, Lus10037107.g, Lus10037109.g, Lus10037115.g, Lus10037116.g, Lus10037124.g, Lus10037129.g, Lus10037131.g, Lus10037134.g, Lus10037138.g, Lus10037141.g, Lus10037145.g, Lus10037163.g, Lus10037164.g, Lus10037168.g, Lus10037172.g, Lus10037182.g, Lus10037188.g, Lus10037195.g, Lus10037202.g,
Lus10037203.g, Lus10037212.g, Lus10037218.g, Lus10037224.g, Lus10037229.g, Lus10037230.g, Lus10037232.g, Lus10037242.g, Lus10037249.g, Lus10037250.g, Lus10037255.g, Lus10037259.g, Lus10037273.g, Lus10037275.g, Lus10037278.g, Lus10037284.g, Lus10037289.g, Lus10037291.g, Lus10037293.g, Lus10037299.g, Lus10037328.g, Lus10037334.g, Lus10037339.g, Lus10037340.g, Lus10037344.g,
Lus10037351.g, Lus10037359.g, Lus10037366.g, Lus10037376.g, Lus10037396.g, Lus10037404.g, Lus10037412.g, Lus10037418.g, Lus10037419.g, Lus10037421.g, Lus10037424.g, Lus10037428.g, Lus10037430.g, Lus10037438.g, Lus10037444.g, Lus10037447.g, Lus10037448.g, Lus10037450.g, Lus10037455.g, Lus10037458.g, Lus10037460.g, Lus10037462.g, Lus10037468.g, Lus10037470.g, Lus10037475.g,
Lus10037478.g, Lus10037479.g, Lus10037493.g, Lus10037501.g, Lus10037504.g, Lus10037512.g, Lus10037516.g, Lus10037528.g, Lus10037534.g, Lus10037556.g, Lus10037558.g, Lus10037559.g, Lus10037560.g, Lus10037567.g, Lus10037569.g, Lus10037574.g, Lus10037577.g, Lus10037580.g, Lus10037589.g, Lus10037591.g, Lus10037596.g, Lus10037597.g, Lus10037598.g, Lus10037604.g, Lus10037628.g,
Lus10037636.g, Lus10037643.g, Lus10037649.g, Lus10037657.g, Lus10037665.g, Lus10037669.g, Lus10037670.g, Lus10037677.g, Lus10037685.g, Lus10037688.g, Lus10037690.g, Lus10037698.g, Lus10037703.g, Lus10037705.g, Lus10037710.g, Lus10037716.g, Lus10037717.g, Lus10037718.g, Lus10037719.g, Lus10037722.g, Lus10037735.g, Lus10037741.g, Lus10037750.g, Lus10037767.g, Lus10037771.g,
Lus10037775.g, Lus10037778.g, Lus10037781.g, Lus10037786.g, Lus10037795.g, Lus10037811.g, Lus10037816.g, Lus10037818.g, Lus10037827.g, Lus10037836.g, Lus10037838.g, Lus10037848.g, Lus10037849.g, Lus10037863.g, Lus10037879.g, Lus10037893.g, Lus10037896.g, Lus10037902.g, Lus10037907.g, Lus10037914.g, Lus10037918.g, Lus10037919.g, Lus10037920.g, Lus10037922.g, Lus10037937.g,
Lus10037942.g, Lus10037947.g, Lus10037948.g, Lus10037951.g, Lus10037953.g, Lus10037956.g, Lus10037958.g, Lus10037960.g, Lus10037965.g, Lus10037969.g, Lus10037972.g, Lus10037997.g, Lus10038001.g, Lus10038003.g, Lus10038005.g, Lus10038006.g, Lus10038007.g, Lus10038009.g, Lus10038012.g, Lus10038013.g, Lus10038014.g, Lus10038021.g, Lus10038024.g, Lus10038028.g, Lus10038030.g,
Lus10038033.g, Lus10038038.g, Lus10038042.g, Lus10038045.g, Lus10038046.g, Lus10038059.g, Lus10038060.g, Lus10038061.g, Lus10038073.g, Lus10038076.g, Lus10038083.g, Lus10038087.g, Lus10038088.g, Lus10038118.g, Lus10038121.g, Lus10038136.g, Lus10038151.g, Lus10038157.g, Lus10038183.g, Lus10038185.g, Lus10038188.g, Lus10038205.g, Lus10038213.g, Lus10038214.g, Lus10038215.g,
Lus10038217.g, Lus10038218.g, Lus10038225.g, Lus10038229.g, Lus10038233.g, Lus10038246.g, Lus10038251.g, Lus10038255.g, Lus10038256.g, Lus10038260.g, Lus10038265.g, Lus10038267.g, Lus10038273.g, Lus10038281.g, Lus10038286.g, Lus10038302.g, Lus10038303.g, Lus10038304.g, Lus10038305.g, Lus10038313.g, Lus10038333.g, Lus10038345.g, Lus10038346.g, Lus10038348.g, Lus10038350.g,
Lus10038352.g, Lus10038364.g, Lus10038365.g, Lus10038367.g, Lus10038372.g, Lus10038375.g, Lus10038379.g, Lus10038381.g, Lus10038396.g, Lus10038402.g, Lus10038403.g, Lus10038406.g, Lus10038407.g, Lus10038410.g, Lus10038412.g, Lus10038414.g, Lus10038415.g, Lus10038416.g, Lus10038420.g, Lus10038424.g, Lus10038432.g, Lus10038433.g, Lus10038446.g, Lus10038455.g, Lus10038470.g,
Lus10038473.g, Lus10038474.g, Lus10038475.g, Lus10038494.g, Lus10038496.g, Lus10038498.g, Lus10038506.g, Lus10038511.g, Lus10038514.g, Lus10038519.g, Lus10038524.g, Lus10038526.g, Lus10038528.g, Lus10038546.g, Lus10038560.g, Lus10038573.g, Lus10038612.g, Lus10038617.g, Lus10038627.g, Lus10038633.g, Lus10038634.g, Lus10038640.g, Lus10038645.g, Lus10038646.g, Lus10038654.g,
Lus10038674.g, Lus10038679.g, Lus10038682.g, Lus10038684.g, Lus10038687.g, Lus10038689.g, Lus10038693.g, Lus10038696.g, Lus10038698.g, Lus10038700.g, Lus10038701.g, Lus10038720.g, Lus10038726.g, Lus10038727.g, Lus10038728.g, Lus10038738.g, Lus10038739.g, Lus10038746.g, Lus10038750.g, Lus10038752.g, Lus10038754.g, Lus10038758.g, Lus10038779.g, Lus10038781.g, Lus10038783.g,
Lus10038785.g, Lus10038787.g, Lus10038797.g, Lus10038798.g, Lus10038812.g, Lus10038817.g, Lus10038818.g, Lus10038820.g, Lus10038830.g, Lus10038841.g, Lus10038848.g, Lus10038853.g, Lus10038854.g, Lus10038857.g, Lus10038886.g, Lus10038890.g, Lus10038894.g, Lus10038908.g, Lus10038911.g, Lus10038913.g, Lus10038914.g, Lus10038915.g, Lus10038924.g, Lus10038930.g, Lus10038940.g,
Lus10038941.g, Lus10038942.g, Lus10038951.g, Lus10038961.g, Lus10038965.g, Lus10038969.g, Lus10038970.g, Lus10038977.g, Lus10038980.g, Lus10038988.g, Lus10038997.g, Lus10039002.g, Lus10039016.g, Lus10039018.g, Lus10039021.g, Lus10039027.g, Lus10039031.g, Lus10039038.g, Lus10039045.g, Lus10039047.g, Lus10039061.g, Lus10039064.g, Lus10039065.g, Lus10039074.g, Lus10039076.g,
Lus10039080.g, Lus10039091.g, Lus10039094.g, Lus10039108.g, Lus10039112.g, Lus10039119.g, Lus10039120.g, Lus10039121.g, Lus10039126.g, Lus10039130.g, Lus10039131.g, Lus10039132.g, Lus10039143.g, Lus10039147.g, Lus10039151.g, Lus10039152.g, Lus10039156.g, Lus10039162.g, Lus10039170.g, Lus10039173.g, Lus10039174.g, Lus10039178.g, Lus10039180.g, Lus10039189.g, Lus10039190.g,
Lus10039193.g, Lus10039201.g, Lus10039203.g, Lus10039205.g, Lus10039215.g, Lus10039223.g, Lus10039225.g, Lus10039226.g, Lus10039235.g, Lus10039238.g, Lus10039242.g, Lus10039245.g, Lus10039247.g, Lus10039248.g, Lus10039249.g, Lus10039251.g, Lus10039253.g, Lus10039262.g, Lus10039263.g, Lus10039267.g, Lus10039271.g, Lus10039275.g, Lus10039277.g, Lus10039278.g, Lus10039287.g,
Lus10039294.g, Lus10039295.g, Lus10039296.g, Lus10039298.g, Lus10039300.g, Lus10039302.g, Lus10039305.g, Lus10039311.g, Lus10039317.g, Lus10039322.g, Lus10039334.g, Lus10039340.g, Lus10039345.g, Lus10039349.g, Lus10039356.g, Lus10039358.g, Lus10039366.g, Lus10039399.g, Lus10039401.g, Lus10039402.g, Lus10039404.g, Lus10039415.g, Lus10039440.g, Lus10039445.g, Lus10039457.g,
Lus10039465.g, Lus10039467.g, Lus10039471.g, Lus10039475.g, Lus10039486.g, Lus10039500.g, Lus10039501.g, Lus10039516.g, Lus10039518.g, Lus10039521.g, Lus10039527.g, Lus10039537.g, Lus10039546.g, Lus10039550.g, Lus10039556.g, Lus10039561.g, Lus10039570.g, Lus10039571.g, Lus10039587.g, Lus10039618.g, Lus10039625.g, Lus10039628.g, Lus10039630.g, Lus10039632.g, Lus10039635.g,
Lus10039636.g, Lus10039647.g, Lus10039658.g, Lus10039665.g, Lus10039667.g, Lus10039670.g, Lus10039673.g, Lus10039675.g, Lus10039683.g, Lus10039689.g, Lus10039693.g, Lus10039700.g, Lus10039701.g, Lus10039703.g, Lus10039714.g, Lus10039717.g, Lus10039719.g, Lus10039720.g, Lus10039721.g, Lus10039722.g, Lus10039727.g, Lus10039740.g, Lus10039745.g, Lus10039746.g, Lus10039748.g,
Lus10039752.g, Lus10039755.g, Lus10039759.g, Lus10039770.g, Lus10039774.g, Lus10039776.g, Lus10039781.g, Lus10039791.g, Lus10039793.g, Lus10039796.g, Lus10039805.g, Lus10039812.g, Lus10039815.g, Lus10039818.g, Lus10039819.g, Lus10039823.g, Lus10039824.g, Lus10039825.g, Lus10039834.g, Lus10039836.g, Lus10039840.g, Lus10039857.g, Lus10039864.g, Lus10039868.g, Lus10039870.g,
Lus10039872.g, Lus10039873.g, Lus10039875.g, Lus10039879.g, Lus10039884.g, Lus10039887.g, Lus10039888.g, Lus10039893.g, Lus10039897.g, Lus10039898.g, Lus10039901.g, Lus10039902.g, Lus10039910.g, Lus10039916.g, Lus10039917.g, Lus10039929.g, Lus10039955.g, Lus10039956.g, Lus10039963.g, Lus10039966.g, Lus10039973.g, Lus10039977.g, Lus10039978.g, Lus10040006.g, Lus10040007.g,
Lus10040009.g, Lus10040011.g, Lus10040015.g, Lus10040017.g, Lus10040030.g, Lus10040033.g, Lus10040040.g, Lus10040041.g, Lus10040049.g, Lus10040063.g, Lus10040069.g, Lus10040070.g, Lus10040077.g, Lus10040085.g, Lus10040091.g, Lus10040111.g, Lus10040123.g, Lus10040128.g, Lus10040129.g, Lus10040130.g, Lus10040140.g, Lus10040141.g, Lus10040142.g, Lus10040146.g, Lus10040147.g,
Lus10040152.g, Lus10040158.g, Lus10040161.g, Lus10040162.g, Lus10040177.g, Lus10040183.g, Lus10040191.g, Lus10040193.g, Lus10040198.g, Lus10040201.g, Lus10040202.g, Lus10040203.g, Lus10040205.g, Lus10040206.g, Lus10040219.g, Lus10040224.g, Lus10040232.g, Lus10040234.g, Lus10040238.g, Lus10040258.g, Lus10040259.g, Lus10040260.g, Lus10040267.g, Lus10040272.g, Lus10040275.g,
Lus10040276.g, Lus10040279.g, Lus10040290.g, Lus10040293.g, Lus10040294.g, Lus10040323.g, Lus10040339.g, Lus10040343.g, Lus10040344.g, Lus10040348.g, Lus10040349.g, Lus10040353.g, Lus10040370.g, Lus10040371.g, Lus10040388.g, Lus10040390.g, Lus10040407.g, Lus10040417.g, Lus10040423.g, Lus10040425.g, Lus10040436.g, Lus10040439.g, Lus10040447.g, Lus10040448.g, Lus10040449.g,
Lus10040450.g, Lus10040458.g, Lus10040460.g, Lus10040461.g, Lus10040467.g, Lus10040470.g, Lus10040471.g, Lus10040476.g, Lus10040484.g, Lus10040491.g, Lus10040493.g, Lus10040494.g, Lus10040495.g, Lus10040498.g, Lus10040503.g, Lus10040518.g, Lus10040525.g, Lus10040539.g, Lus10040548.g, Lus10040553.g, Lus10040565.g, Lus10040566.g, Lus10040587.g, Lus10040600.g, Lus10040608.g,
Lus10040615.g, Lus10040627.g, Lus10040629.g, Lus10040634.g, Lus10040635.g, Lus10040641.g, Lus10040650.g, Lus10040651.g, Lus10040653.g, Lus10040658.g, Lus10040659.g, Lus10040663.g, Lus10040669.g, Lus10040678.g, Lus10040680.g, Lus10040688.g, Lus10040703.g, Lus10040712.g, Lus10040726.g, Lus10040748.g, Lus10040753.g, Lus10040760.g, Lus10040768.g, Lus10040792.g, Lus10040797.g,
Lus10040798.g, Lus10040799.g, Lus10040804.g, Lus10040821.g, Lus10040823.g, Lus10040824.g, Lus10040838.g, Lus10040841.g, Lus10040847.g, Lus10040849.g, Lus10040858.g, Lus10040862.g, Lus10040870.g, Lus10040871.g, Lus10040872.g, Lus10040876.g, Lus10040883.g, Lus10040889.g, Lus10040895.g, Lus10040900.g, Lus10040902.g, Lus10040913.g, Lus10040916.g, Lus10040919.g, Lus10040924.g,
Lus10040928.g, Lus10040939.g, Lus10040941.g, Lus10040947.g, Lus10040951.g, Lus10040958.g, Lus10040960.g, Lus10040964.g, Lus10040977.g, Lus10040978.g, Lus10040983.g, Lus10041002.g, Lus10041005.g, Lus10041007.g, Lus10041020.g, Lus10041027.g, Lus10041031.g, Lus10041032.g, Lus10041036.g, Lus10041039.g, Lus10041040.g, Lus10041047.g, Lus10041049.g, Lus10041052.g, Lus10041060.g,
Lus10041066.g, Lus10041070.g, Lus10041071.g, Lus10041076.g, Lus10041077.g, Lus10041081.g, Lus10041091.g, Lus10041100.g, Lus10041108.g, Lus10041139.g, Lus10041147.g, Lus10041148.g, Lus10041165.g, Lus10041167.g, Lus10041174.g, Lus10041178.g, Lus10041186.g, Lus10041206.g, Lus10041210.g, Lus10041214.g, Lus10041220.g, Lus10041222.g, Lus10041236.g, Lus10041239.g, Lus10041240.g,
Lus10041242.g, Lus10041251.g, Lus10041256.g, Lus10041267.g, Lus10041277.g, Lus10041278.g, Lus10041279.g, Lus10041287.g, Lus10041294.g, Lus10041300.g, Lus10041312.g, Lus10041324.g, Lus10041336.g, Lus10041340.g, Lus10041343.g, Lus10041350.g, Lus10041352.g, Lus10041361.g, Lus10041370.g, Lus10041371.g, Lus10041372.g, Lus10041384.g, Lus10041386.g, Lus10041393.g, Lus10041397.g,
Lus10041405.g, Lus10041407.g, Lus10041410.g, Lus10041419.g, Lus10041423.g, Lus10041424.g, Lus10041430.g, Lus10041433.g, Lus10041440.g, Lus10041458.g, Lus10041459.g, Lus10041460.g, Lus10041474.g, Lus10041478.g, Lus10041480.g, Lus10041487.g, Lus10041489.g, Lus10041493.g, Lus10041494.g, Lus10041507.g, Lus10041513.g, Lus10041514.g, Lus10041517.g, Lus10041523.g, Lus10041528.g,
Lus10041529.g, Lus10041533.g, Lus10041543.g, Lus10041554.g, Lus10041560.g, Lus10041562.g, Lus10041566.g, Lus10041573.g, Lus10041585.g, Lus10041591.g, Lus10041601.g, Lus10041612.g, Lus10041622.g, Lus10041628.g, Lus10041633.g, Lus10041635.g, Lus10041637.g, Lus10041656.g, Lus10041657.g, Lus10041659.g, Lus10041660.g, Lus10041662.g, Lus10041666.g, Lus10041673.g, Lus10041674.g,
Lus10041680.g, Lus10041695.g, Lus10041698.g, Lus10041699.g, Lus10041703.g, Lus10041709.g, Lus10041710.g, Lus10041718.g, Lus10041721.g, Lus10041722.g, Lus10041723.g, Lus10041726.g, Lus10041728.g, Lus10041730.g, Lus10041745.g, Lus10041746.g, Lus10041749.g, Lus10041751.g, Lus10041757.g, Lus10041762.g, Lus10041766.g, Lus10041780.g, Lus10041789.g, Lus10041791.g, Lus10041795.g,
Lus10041805.g, Lus10041811.g, Lus10041813.g, Lus10041836.g, Lus10041845.g, Lus10041846.g, Lus10041862.g, Lus10041882.g, Lus10041883.g, Lus10041899.g, Lus10041904.g, Lus10041914.g, Lus10041915.g, Lus10041916.g, Lus10041923.g, Lus10041928.g, Lus10041930.g, Lus10041933.g, Lus10041939.g, Lus10041946.g, Lus10041951.g, Lus10041958.g, Lus10041968.g, Lus10041974.g, Lus10041981.g,
Lus10041985.g, Lus10041987.g, Lus10041993.g, Lus10041994.g, Lus10041995.g, Lus10042003.g, Lus10042004.g, Lus10042009.g, Lus10042020.g, Lus10042021.g, Lus10042030.g, Lus10042031.g, Lus10042037.g, Lus10042039.g, Lus10042042.g, Lus10042043.g, Lus10042058.g, Lus10042065.g, Lus10042066.g, Lus10042067.g, Lus10042069.g, Lus10042071.g, Lus10042099.g, Lus10042110.g, Lus10042111.g,
Lus10042112.g, Lus10042114.g, Lus10042115.g, Lus10042116.g, Lus10042139.g, Lus10042141.g, Lus10042142.g, Lus10042147.g, Lus10042151.g, Lus10042154.g, Lus10042155.g, Lus10042165.g, Lus10042173.g, Lus10042176.g, Lus10042177.g, Lus10042178.g, Lus10042182.g, Lus10042183.g, Lus10042185.g, Lus10042186.g, Lus10042187.g, Lus10042189.g, Lus10042195.g, Lus10042206.g, Lus10042221.g,
Lus10042232.g, Lus10042241.g, Lus10042242.g, Lus10042243.g, Lus10042245.g, Lus10042247.g, Lus10042258.g, Lus10042262.g, Lus10042263.g, Lus10042264.g, Lus10042269.g, Lus10042273.g, Lus10042285.g, Lus10042286.g, Lus10042287.g, Lus10042290.g, Lus10042296.g, Lus10042322.g, Lus10042339.g, Lus10042340.g, Lus10042354.g, Lus10042387.g, Lus10042393.g, Lus10042407.g, Lus10042419.g,
Lus10042428.g, Lus10042429.g, Lus10042431.g, Lus10042437.g, Lus10042442.g, Lus10042444.g, Lus10042447.g, Lus10042448.g, Lus10042453.g, Lus10042457.g, Lus10042492.g, Lus10042499.g, Lus10042500.g, Lus10042502.g, Lus10042506.g, Lus10042509.g, Lus10042511.g, Lus10042514.g, Lus10042517.g, Lus10042520.g, Lus10042532.g, Lus10042535.g, Lus10042536.g, Lus10042537.g, Lus10042544.g,
Lus10042546.g, Lus10042552.g, Lus10042554.g, Lus10042556.g, Lus10042557.g, Lus10042560.g, Lus10042561.g, Lus10042571.g, Lus10042572.g, Lus10042573.g, Lus10042575.g, Lus10042580.g, Lus10042584.g, Lus10042588.g, Lus10042589.g, Lus10042591.g, Lus10042592.g, Lus10042604.g, Lus10042621.g, Lus10042645.g, Lus10042647.g, Lus10042650.g, Lus10042672.g, Lus10042683.g, Lus10042698.g,
Lus10042702.g, Lus10042704.g, Lus10042711.g, Lus10042713.g, Lus10042722.g, Lus10042727.g, Lus10042728.g, Lus10042733.g, Lus10042737.g, Lus10042739.g, Lus10042754.g, Lus10042760.g, Lus10042768.g, Lus10042795.g, Lus10042796.g, Lus10042797.g, Lus10042803.g, Lus10042807.g, Lus10042810.g, Lus10042818.g, Lus10042821.g, Lus10042822.g, Lus10042833.g, Lus10042836.g, Lus10042839.g,
Lus10042847.g, Lus10042849.g, Lus10042865.g, Lus10042870.g, Lus10042873.g, Lus10042879.g, Lus10042883.g, Lus10042886.g, Lus10042892.g, Lus10042896.g, Lus10042910.g, Lus10042937.g, Lus10042951.g, Lus10042961.g, Lus10043002.g, Lus10043003.g, Lus10043005.g, Lus10043008.g, Lus10043017.g, Lus10043022.g, Lus10043024.g, Lus10043040.g, Lus10043047.g, Lus10043051.g, Lus10043058.g,
Lus10043059.g, Lus10043096.g, Lus10043100.g, Lus10043101.g, Lus10043108.g, Lus10043122.g, Lus10043126.g, Lus10043129.g, Lus10043130.g, Lus10043136.g, Lus10043137.g, Lus10043139.g, Lus10043141.g, Lus10043142.g, Lus10043148.g, Lus10043152.g, Lus10043160.g, Lus10043167.g, Lus10043184.g, Lus10043185.g, Lus10043194.g, Lus10043195.g, Lus10043214.g, Lus10043230.g, Lus10043231.g,
Lus10043240.g, Lus10043269.g, Lus10043277.g, Lus10043279.g, Lus10043288.g, Lus10043294.g, Lus10043295.g, Lus10043300.g, Lus10043314.g, Lus10043317.g, Lus10043320.g, Lus10043325.g, Lus10043326.g, Lus10043336.g, Lus10043337.g, Lus10043342.g, Lus10043344.g, Lus10043348.g, Lus10043371.g, Lus10043377.g, Lus10043378.g, Lus10043382.g, Lus10043383.g, Lus10043395.g, Lus10043402.g,
Lus10043408.g, Lus10043415.g, Lus10043421.g, Lus10043427.g, Lus10043432.g, Lus10043434.g, Lus10043438.g, Lus10043440.g, Lus10043445.g, Lus10043446.g, Lus10043447.g, Lus10043458.g, Lus10043459.g, Lus10043461.g, Lus10043463.g, Lus10043464.g, Lus10043468.g, Lus10043471.g, Lus10043475.g, Lus10043479.g, Lus10043483.g
